Protein lipoylation via exogenous pathway in Acrocephalus arundinaceus

Class: Protein modification. Proteins placed by automatic annotation (unreviewed entries).

Sub-pathway: protein N(6)-(lipoyl)lysine from lipoate
Step 2 of 2: lipoyl amidotransferase (EC 2.3.1.200). Genes: Lipt1 (ACRARU_R08386, A0A7K7PYL3)
  N(6)-[(R)-lipoyl]-L-lysyl-[glycine-cleavage complex H protein] + L-lysyl-[lipoyl-carrier protein] = L-lysyl-[glycine-cleavage complex H protein] + N(6)-[(R)-lipoyl]-L-lysyl-[lipoyl-carrier protein] [RHEA:16413]
  (R)-lipoyl-5'-AMP + L-lysyl-[lipoyl-carrier protein] = N(6)-[(R)-lipoyl]-L-lysyl-[lipoyl-carrier protein] + AMP + 2 H(+) [RHEA:20473]
